L-threonine biosynthesis in Mycolicibacterium cosmeticum

Class: Amino-acid biosynthesis. Proteins placed by automatic annotation (unreviewed entries).

Sub-pathway: L-threonine from L-aspartate
Step 1 of 5: aspartate kinase (EC 2.7.2.4). Genes: BN977_02499 (W9APK7)
  L-aspartate + ATP = 4-phospho-L-aspartate + ADP [RHEA:23776]
Step 2 of 5: aspartate-semialdehyde dehydrogenase (EC 1.2.1.11). Genes: asd (BN977_02498, W9AQC7)
  L-aspartate 4-semialdehyde + phosphate + NADP(+) = 4-phospho-L-aspartate + NADPH + H(+) [RHEA:24284]
Step 3 of 5: homoserine dehydrogenase (EC 1.1.1.3). Genes: BN977_00266 (W9AJ55)
  L-homoserine + NAD(+) = L-aspartate 4-semialdehyde + NADH + H(+) [RHEA:15757]
  L-homoserine + NADP(+) = L-aspartate 4-semialdehyde + NADPH + H(+) [RHEA:15761]
Step 4 of 5: homoserine kinase (EC 2.7.1.39). Genes: thrB (BN977_00264, W9ASA8)
  L-homoserine + ATP = O-phospho-L-homoserine + ADP + H(+) [RHEA:13985]
Step 5 of 5: threonine synthase (EC 4.2.3.1). Genes: BN977_00265 (W9ARG0)
  O-phospho-L-homoserine + H2O = L-threonine + phosphate [RHEA:10840]
